Organism: Thellungiella parvula
Source: PlantRegMap
Method: promoter scan with the factor's binding motif, no further support

Genes with the motif in their promoter (691):
Tp2g24710, Tp2g21540, Tp1g28730, Tp3g29330, Tp1g36520, Tp3g12060, Tp5g14280, Tp1g00360, Tp4g01540, Tp2g27930, Tp1g17630, Tp3g23440, Tp5g30140, Tp2g14450, Tp3g31350, Tp5g08380, Tp3g17670, Tp5g08720, Tp6g06240, Tp1g15960, Tp7g11680, Tp5g31510, Tp1g06980, Tp3g03490, Tp7g30020,
Tp6g23180, Tp6g28850, Tp6g19870, Tp2g05870, Tp1g25270, Tp2g16910, Tp3g32610, Tp7g25430, Tp7g27700, Tp1g15990, Tp6g15210, Tp5g32640, Tp1g10610, Tp2g20910, Tp3g26130, Tp2g19040, Tp7g02120, Tp1g30220, Tp1g33670, Tp2g23070, Tp2g08900, Tp5g03190, Tp1g30140, Tp1g30100, Tp1g36490,
Tp6g32320, Tp7g11890, Tp6g37230, Tp5g34240, Tp2g16040, Tp3g31700, Tp1g40790, Tp7g21580, Tp5g26530, Tp4g04310, Tp4g05950, Tp2g20890, Tp4g28940, Tp1g22070, Tp4g05210, Tp6g26560, Tp1g17310, Tp4g28340, Tp4g01040, Tp1g02060, Tp4g12640, Tp6g23350, Tp1g23700, Tp5g11360, Tp2g30740,
Tp5g07730, Tp7g18380, Tp7g19030, Tp7g07040, Tp5g27210, Tp1g04090, Tp1g04070, Tp3g15490, Tp5g09290, Tp2g10470, Tp7g14220, Tp1g04680, Tp7g07560, Tp7g33790, Tp3g30590, Tp4g02120, Tp1g07100, Tp6g39630, Tp4g29510, Tp6g34280, Tp1g17830, Tp4g18400, Tp1g37160, Tp1g11230, Tp7g28060,
Tp2g00610, Tp5g28940, Tp5g13310, Tp1g29170, Tp1g02990, Tp2g22330, Tp5g32660, Tp4g20170, Tp7g31240, Tp7g32000, Tp1g07090, Tp4g03970, Tp3g26590, Tp4g12500, Tp1g29490, Tp1g00350, Tp6g20180, Tp1g38650, Tp6g15100, Tp7g18250, Tp2g03610, Tp1g23720, Tp1g15450, Tp5g07060, Tp3g00820,
Tp7g15350, Tp2g21110, Tp5g31440, Tp3g33410, Tp5g33010, Tp6g01580, Tp2g11900, Tp1g15340, Tp2g20320, Tp4g18940, Tp6g13340, Tp4g26740, Tp6g26550, Tp5g21560, Tp5g31400, Tp5g05300, Tp1g03740, Tp7g12110, Tp2g27870, Tp6g05700, Tp7g03740, Tp7g30130, Tp3g02850, Tp5g00210, Tp1g04840,
Tp2g14370, Tp2g15090, Tp1g28820, Tp1g14600, Tp6g18620, Tp4g21200, Tp4g04130, Tp6g40890, Tp1g22620, Tp1g08620, Tp4g02380, Tp7g35090, Tp7g29030, Tp1g04870, Tp3g19060, Tp3g05340, Tp7g28760, Tp6g24040, Tp6g28650, Tp3g32860, Tp1g27040, Tp1g23090, Tp2g30450, Tp6g29960, Tp1g26320,
Tp2g02010, Tp4g02190, Tp7g18270, Tp1g09520, Tp1g05460, Tp7g20390, Tp1g02240, Tp7g04660, Tp3g21710, Tp5g05390, Tp5g18250, Tp7g15340, Tp7g06890, Tp4g27940, Tp6g11560, Tp4g10510, Tp1g18220, Tp4g18800, Tp3g32470, Tp1g37990, Tp1g04060, Tp4g15900, Tp7g24600, Tp3g01270, Tp6g34090,
Tp1g00150, Tp7g13580, Tp1g05100, Tp1g33860, Tp2g14070, Tp5g10200, Tp1g17980, Tp2g23530, Tp5g05310, Tp1g08320, Tp3g06700, Tp1g19440, Tp1g25490, Tp1g17820, Tp6g21590, Tp5g05970, Tp4g10590, Tp6g24570, Tp6g28120, Tp6g05410, Tp6g31850, Tp1g02320, Tp6g33790, Tp7g05710, Tp2g25280,
Tp7g29500, Tp6g32570, Tp5g00090, Tp5g00650, Tp6g22590, Tp2g07500, Tp7g30000, Tp4g20990, Tp6g10230, Tp1g26490, Tp6g13910, Tp7g33570, Tp3g15790, Tp3g01140, Tp2g24830, Tp2g26980, Tp4g00940, Tp7g00390, Tp2g05910, Tp4g06500, Tp5g20150, Tp4g08660, Tp6g28470, Tp4g03100, Tp5g09300,
Tp7g31630, Tp7g29390, Tp4g06310, Tp4g23270, Tp6g18130, Tp1g27210, Tp6g41120, Tp2g10330, Tp4g11380, Tp4g01390, Tp2g13590, Tp4g28010, Tp1g13120, Tp2g09630, Tp6g40080, Tp2g07890, Tp4g24330, Tp6g06170, Tp5g35960, Tp1g18610, Tp1g15660, Tp5g29860, Tp7g21560, Tp6g32810, Tp3g21740,
Tp7g29810, Tp4g14890, Tp2g21840, Tp1g14430, Tp3g06310, Tp6g11280, Tp1g13810, Tp7g26490, Tp6g04980, Tp1g41050, Tp7g14310, Tp6g23010, Tp6g40310, Tp1g12380, Tp4g16530, Tp4g25430, Tp2g25390, Tp7g20890, Tp1g06520, Tp6g38900, Tp2g11210, Tp1g02330, Tp6g03170, Tp3g07740, Tp6g16500,
Tp2g10620, Tp7g32430, Tp5g23210, Tp3g11440, Tp2g17560, Tp5g00260, Tp5g13340, Tp6g00750, Tp1g14740, Tp5g00470, Tp1g23400, Tp4g08630, Tp6g37830, Tp6g04310, Tp5g32070, Tp6g40020, Tp5g00450, Tp7g15190, Tp6g17690, Tp6g38260, Tp7g37430, Tp4g26680, Tp6g40540, Tp6g22910, Tp7g28210,
Tp5g35850, Tp7g19630, Tp3g01910, Tp4g02340, Tp1g18190, Tp5g05280, Tp1g07150, Tp6g08070, Tp7g05910, Tp5g16180, Tp1g08660, Tp3g11500, Tp2g16800, Tp4g04970, Tp7g11520, Tp1g37630, Tp2g09260, Tp4g12760, Tp1g23690, Tp1g36220, Tp2g25580, Tp4g12390, Tp7g01290, Tp3g09700, Tp3g33030,
Tp2g17910, Tp1g26880, Tp6g26020, Tp3g14100, Tp5g14040, Tp1g40400, Tp6g33120, Tp1g09890, Tp6g30260, Tp3g28110, Tp5g04090, Tp3g04470, Tp7g19640, Tp7g19860, Tp1g01710, Tp2g21040, Tp6g41230, Tp6g41160, Tp1g23060, Tp2g03260, Tp7g28770, Tp2g06960, Tp6g02080, Tp4g18490, Tp3g33480,
Tp7g30420, Tp7g15460, Tp6g27310, Tp3g23430, Tp5g10230, Tp5g13810, Tp3g31460, Tp5g02710, Tp6g16170, Tp2g26330, Tp4g16730, Tp1g16870, Tp1g32240, Tp7g04360, Tp2g29440, Tp7g02130, Tp3g14970, Tp6g00300, Tp4g21370, Tp6g27320, Tp4g29450, Tp2g19410, Tp7g19660, Tp5g04430, Tp6g40770,
Tp4g30020, Tp3g33710, Tp2g27210, Tp4g02390, Tp1g23410, Tp2g28770, Tp5g12450, Tp7g24590, Tp5g05130, Tp6g17700, Tp4g19190, Tp5g28420, Tp1g40740, Tp6g20850, Tp6g03460, Tp4g27000, Tp7g14980, Tp6g25710, Tp3g19070, Tp5g32920, Tp1g02920, Tp4g28190, Tp6g00230, Tp5g35800, Tp1g27580,
Tp6g34250, Tp3g30170, Tp5g19240, Tp1g02770, Tp5g01020, Tp3g28600, Tp5g08230, Tp1g24260, Tp6g37100, Tp4g26370, Tp2g07200, Tp3g16550, Tp6g38180, Tp5g22330, Tp2g18710, Tp3g28700, Tp1g27200, Tp2g00710, Tp7g35280, Tp7g13140, Tp2g18240, Tp5g28930, Tp6g01350, Tp3g13710, Tp1g34090,
Tp4g27470, Tp7g25770, Tp1g08000, Tp1g11240, Tp3g08840, Tp5g00460, Tp5g06770, Tp4g30060, Tp5g33180, Tp4g22380, Tp3g33080, Tp5g03730, Tp4g29980, Tp2g24310, Tp6g37510, Tp7g08370, Tp1g40360, Tp1g02760, Tp6g12970, Tp6g29870, Tp5g33730, Tp2g29950, Tp4g22650, Tp5g26660, Tp4g03060,
Tp1g16060, Tp6g26810, Tp4g24410, Tp1g29280, Tp1g10350, Tp4g21080, Tp5g08840, Tp6g20450, Tp3g09540, Tp2g23860, Tp1g23580, Tp7g31970, Tp1g34080, Tp3g10950, Tp1g41820, Tp6g38330, Tp1g01440, Tp3g17680, Tp2g03060, Tp6g06160, Tp7g10330, Tp6g18460, Tp6g09330, Tp2g02960, Tp3g31380,
Tp7g17270, Tp6g36440, Tp5g28690, Tp6g30310, Tp2g13030, Tp3g33700, Tp5g13870, Tp6g34270, Tp4g21020, Tp2g16220, Tp1g41620, Tp4g29760, Tp2g07870, Tp3g06300, Tp6g33900, Tp7g34320, Tp1g23560, Tp4g15480, Tp1g37680, Tp1g04130, Tp3g33820, Tp3g03170, Tp1g02460, Tp3g24210, Tp4g05710,
Tp1g37550, Tp7g24270, Tp7g23570, Tp1g39330, Tp2g28030, Tp6g28710, Tp1g18130, Tp5g29250, Tp2g29340, Tp3g34170, Tp4g21000, Tp3g08610, Tp6g41170, Tp1g22060, Tp3g09800, Tp1g13560, Tp3g09200, Tp6g18030, Tp3g17220, Tp3g01330, Tp2g19540, Tp6g06640, Tp2g01310, Tp5g09920, Tp5g25450,
Tp5g04100, Tp5g25630, Tp2g12370, Tp6g31350, Tp4g16720, Tp3g32630, Tp3g01930, Tp4g14550, Tp4g27820, Tp2g00100, Tp1g38230, Tp1g11110, Tp5g32260, Tp7g23050, Tp3g16780, Tp1g05420, Tp1g40190, Tp4g15720, Tp2g17050, Tp7g21080, Tp7g23580, Tp2g20920, Tp2g18450, Tp6g02090, Tp7g35320,
Tp3g11700, Tp4g23800, Tp3g23840, Tp5g00140, Tp6g14230, Tp1g08130, Tp5g05380, Tp5g16620, Tp1g01410, Tp5g13900, Tp6g37160, Tp6g14210, Tp5g00290, Tp6g13280, Tp1g06340, Tp3g26900, Tp5g19750, Tp5g12190, Tp2g27010, Tp5g01770, Tp2g21200, Tp3g21530, Tp1g19960, Tp6g22900, Tp4g21580,
Tp1g06610, Tp1g03120, Tp1g12670, Tp6g29340, Tp4g05830, Tp5g05000, Tp6g33680, Tp3g16010, Tp7g05720, Tp1g39920, Tp5g11370, Tp3g21920, Tp1g02270, Tp1g08990, Tp1g38500, Tp1g09930, Tp6g22800, Tp3g16210, Tp1g36410, Tp2g13910, Tp7g06540, Tp1g12870, Tp1g08340, Tp5g01310, Tp1g40810,
Tp6g02850, Tp4g23490, Tp1g00140, Tp1g36650, Tp5g08360, Tp5g15670, Tp3g04140, Tp6g22820, Tp1g07260, Tp4g00790, Tp4g01850, Tp5g14550, Tp6g00450, Tp4g16090, Tp5g22470, Tp1g41180, Tp2g23400, Tp3g00760, Tp4g19170, Tp3g01850, Tp3g11530, Tp1g41610, Tp4g23810, Tp4g21760, Tp1g02200,
Tp7g29210, Tp1g38210, Tp7g30460, Tp5g01760, Tp2g29020, Tp7g01190, Tp7g03540, Tp7g06870, Tp2g22500, Tp1g15060, Tp1g10060, Tp3g00440, Tp7g11550, Tp3g08000, Tp6g04940, Tp1g33180, Tp6g13350, Tp6g20570, Tp4g26750, Tp5g10210, Tp4g19380, Tp2g23660, Tp3g15370, Tp6g35020, Tp1g41830,
Tp7g32700, Tp3g22950, Tp7g30200, Tp5g22070, Tp6g05520, Tp5g01790, Tp3g15540, Tp3g22120, Tp7g16150, Tp1g21020, Tp6g25660, Tp3g16690, Tp2g15160, Tp1g05490, Tp5g06440, Tp1g17360

Regulon: Tp5g20540 targets
